Organism: Vaginimicrobium propionicum Marseille-P3275T, genome GCF_900155645.1 (Actinomycetota); 14 of 23 orthologous groups of one pathway present.

- AroG2, 3-deoxy-D-arabino-heptulosonate 7-phosphate (DAHP) synthase (COG3200; EC 2.5.1.54): CZ356_RS09145 (WP_076389633.1, 460 aa)
- AroB, 3-dehydroquinate synthetase (COG0337; EC 4.2.3.4): CZ356_RS02005 (WP_076388284.1, 357 aa)
- AroD, 3-dehydroquinate dehydratase (COG0710; EC 4.2.1.10): CZ356_RS08620 (WP_076389542.1, 243 aa)
- AroK, Shikimate kinase (COG0703; EC 2.7.1.71): CZ356_RS02000 (WP_076388282.1, 174 aa)
- AroA, 5-enolpyruvylshikimate-3-phosphate synthase (COG0128; EC 2.5.1.19): CZ356_RS03520 (WP_231994813.1, 422 aa)
- AroC, Chorismate synthase (COG0082; EC 4.2.3.5): CZ356_RS01995 (WP_076388280.1, 399 aa)
- PheA, Chorismate mutase (COG1605; EC 5.4.99.5): CZ356_RS05085 (WP_076388981.1, 98 aa)
- PheA2, Prephenate dehydratase (COG0077; EC 4.2.1.51): CZ356_RS07080 (WP_076389285.1, 310 aa)
- TyrA, Prephenate dehydrogenase (COG0287; EC 1.3.1.12): CZ356_RS02115 (WP_076388320.1, 354 aa)
- TrpD, Anthranilate phosphoribosyltransferase glycosyltransferase domain (COG0547; EC 2.4.2.18): CZ356_RS09250 (WP_076389651.1, 352 aa)
- TrpC, Indole-3-glycerol phosphate synthase (COG0134; EC 4.1.1.48): CZ356_RS01840 (WP_076388230.1, 259 aa)
- TrpA, Tryptophan synthase alpha chain (COG0159; EC 4.2.1.20): CZ356_RS01850 (WP_173818513.1, 270 aa)
- TrpB, Tryptophan synthase beta chain (COG0133; EC 4.2.1.20): CZ356_RS01845 (WP_076388232.1, 414 aa)
- TrpB2, Predicted alternative tryptophan synthase beta-subunit (paralog of TrpB) (COG1350; EC 4.2.1.20): CZ356_RS06755 (WP_076389236.1, 437 aa)
Not found in this genome: AroGA (COG2876), AroG1 (COG0722), AroQ (COG0757), AroE (COG0169), AroK2 (COG1685), AroH (COG4401), TrpE (COG0147), PabA (COG0512), TrpF (COG0135)

Pathway or system: Aromatic amino acid biosynthesis.
